Organism: Mus musculus. Proteins placed by automatic annotation (unreviewed entries).

Sub-pathway: pyridoxine 5'-phosphate from D-erythrose 4-phosphate
Step 3 of 5: phosphoserine transaminase (EC 2.6.1.52). Genes: Psat1 (E9Q6P1)
  O-phospho-L-serine + 2-oxoglutarate = 3-phosphooxypyruvate + L-glutamate [RHEA:14329]

Not placed at a step:
Other members. Genes: Psat1 (F7CC79)

Pathway: pyridoxine 5'-phosphate biosynthesis (cofactor biosynthesis) in Mus musculus.
